Protein biosynthesis > ribosome biogenesis > large ribosomal subunit (LSU) > LSU processome > pre-60S ribosomal subunit nuclear assembly > regulatory GTPase (NOG1)
Medicago truncatula, MapMan bin assignment (PLAZA 5.0)

Identifier: 17.1.2.2.1.14
Parent bin: Protein biosynthesis > ribosome biogenesis > large ribosomal subunit (LSU) > LSU processome > pre-60S ribosomal subunit nuclear assembly

Genes assigned to this bin (2):
- Medtr2g078050
- Medtr8g018150
